Organism: Saccharomonospora cyanea NA-134. Proteins placed by automatic annotation (unreviewed entries).

Sub-pathway: alpha-ribazole from 5,6-dimethylbenzimidazole
Step 1 of 2: nicotinate-nucleotide--dimethylbenzimidazole phosphoribosyltransferase (EC 2.4.2.21). Genes: SaccyDRAFT_0995 (H5XMF9)
  5,6-dimethylbenzimidazole + nicotinate beta-D-ribonucleotide = alpha-ribazole 5'-phosphate + nicotinate + H(+) [RHEA:11196]

Pathway: alpha-ribazole biosynthesis (nucleoside biosynthesis) in Saccharomonospora cyanea NA-134.
